Homologous recombination - Desulfomicrobium baculatum
KEGG pathway dba03440
Organism: Desulfomicrobium baculatum (Prokaryotes > Bacteria > Thermodesulfobacteriota > Desulfomicrobium)
Derived from the reference map by orthology, which does not show that the pathway is active here.
Class: Genetic Information Processing > Replication and repair

Homologous recombination (HR) is essential for the accurate repair of DNA double-strand breaks (DSBs), potentially lethal lesions. HR takes place in the late S-G2 phase of the cell cycle and involves the generation of a single-stranded region of DNA, followed by strand invasion, formation of a Holliday junction, DNA synthesis using the intact strand as a template, branch migration and resolution. It is investigated that RecA/Rad51 family proteins play a central role. The breast cancer susceptibility protein Brca2 and the RecQ helicase BLM (Bloom syndrome mutated) are tumor suppressors that maintain genome integrity, at least in part, through HR.

## Genes
* Dbac_2743: single-stranded-DNA-specific exonuclease RecJ [K07462; EC 3.1.-.-]
* Dbac_0325: single-strand binding protein [K03111]
* Dbac_0991: DNA repair protein RecO [K03584]
* Dbac_0196: recombination protein RecR [K06187]
* Dbac_3180: recA protein [K03553]
* Dbac_3492: Holliday junction DNA helicase RuvA [K03550]
* Dbac_3493: Holliday junction DNA helicase RuvB [K03551; EC 5.6.2.4]
* Dbac_3491: crossover junction endodeoxyribonuclease RuvC [K01159; EC 3.1.21.10]
* Dbac_0182: putative transcriptional regulator [K03655; EC 5.6.2.4]
* Dbac_0094: putative transcriptional regulator [K03655; EC 5.6.2.4]
* Dbac_0372: exodeoxyribonuclease V, beta subunit [K03582; EC 3.1.11.5]
* Dbac_0373: exodeoxyribonuclease V, gamma subunit [K03583; EC 3.1.11.5]
* Dbac_0197: helicase, RecD/TraA family [K03581; EC 3.1.11.5]
* Dbac_0371: exodeoxyribonuclease V, alpha subunit [K03581; EC 3.1.11.5]
* Dbac_0096: DNA polymerase III, alpha subunit [K02337; EC 2.7.7.7]
* Dbac_3096: DNA polymerase III, beta subunit [K02338; EC 2.7.7.7]
* Dbac_0194: DNA polymerase III, subunits gamma and tau [K02343; EC 2.7.7.7]
* Dbac_0055: DNA polymerase III, delta [K02340; EC 2.7.7.7]
* Dbac_3018: DNA polymerase III, delta prime subunit, putative [K02341; EC 2.7.7.7]
* Dbac_0141: Exonuclease RNase T and DNA polymerase III [K02342; EC 2.7.7.7]
* Dbac_0553: DNA polymerase III, epsilon subunit [K02342; EC 2.7.7.7]
* Dbac_0259: primosomal protein N' [K04066; EC 5.6.2.4]
